Carbohydrate-active enzymes of one genome, by CAZy family (locus or protein name [GenBank protein]).
Glycoside Hydrolases (GH) in 21 proteins; GlycosylTransferases (GT) in 24 proteins; Carbohydrate Esterases (CE) in 2 proteins; Carbohydrate-Binding Modules (CBM) in 5 proteins

GH1 (2): NCTC10925_01006 (BglH) [VTT45285.1]; NCTC10925_01338 (Bgla4) [VTT46584.1]
GH2 (1): NCTC10925_00620 (UidA) [VTT44096.1]
GH3 (1): NCTC10925_00627 (Nag3) [VTT44117.1]
GH13 (3): NCTC10925_00310 (DexB) [VTT42955.1]; NCTC10925_01329 (AmyS) [VTT46548.1]; NCTC10925_01864 (TreA) [VTT48040.1]
GH23 (2): NCTC10925_00682 (IaP) [VTT44282.1]; NCTC10925_00977 [VTT45173.1]
GH25 (1): NCTC10925_01248 [VTT46228.1]
GH32 (1): NCTC10925_01655 (ScrB) [VTT47442.1]
GH36 (1): NCTC10925_01441 (RafA) [VTT46929.1]
GH73 (3): NCTC10925_01074 (Mur1.1) [VTT45554.1]; NCTC10925_01623 (LytG) [VTT47378.1]; NCTC10925_01073 [VTT45550.1]
GH77 (1): NCTC10925_00731 (MalM) [VTT44428.1]
GH170 (1): NCTC10925_01332 [VTT46560.1]
GHnc (1): NCTC10925_01921 (IsaA) [VTT48214.1]
GT2 (5): NCTC10925_01131 (KfoC) [VTT45770.1]; NCTC10925_00753 (YfdH) [VTT44494.1]; NCTC10925_01124 [VTT45742.1]; NCTC10925_01130 (PgaC) [VTT45766.1]; NCTC10925_01121 [VTT45730.1]
GT4 (6): NCTC10925_00829 (MfpsA) [VTT44722.1]; NCTC10925_01120 (Glga_1) [VTT45726.1]; NCTC10925_01327 (MgtA) [VTT46541.1]; NCTC10925_01132 [VTT45774.1]; NCTC10925_01328 [VTT46544.1]; NCTC10925_00426 (GtaA) [VTT43389.1]
GT5 (1): NCTC10925_01158 (Glga_2) [VTT45879.1]
GT8 (1): NCTC10925_00427 [VTT43393.1]
GT28 (1): NCTC10925_00537 (MurG) [VTT43781.1]
GT35 (1): NCTC10925_00732 (GlgP) [VTT44431.1]
GT51 (3): NCTC10925_01840 (Pbp2A) [VTT47974.1]; NCTC10925_01531 (Pbp1A) [VTT47175.1]; NCTC10925_00136 (Pbp1B) [VTT42267.1]
GT81 (1): NCTC10925_01039 [VTT45417.1]
GT119 (2): NCTC10925_01243 (FtsW) [VTT46208.1]; NCTC10925_01193 (RodA) [VTT46015.1]
GT134 (1): NCTC10925_00830 [VTT44725.1]
GTnc (2): NCTC10925_00826 [VTT44713.1]; NCTC10925_00828 [VTT44719.1]
CE4 (1): NCTC10925_00608 (XynD) [VTT44056.1]
CE9 (1): NCTC10925_01565 (NagA) [VTT47268.1]
CBM41+CBM41+CBM48+GH13 (1): NCTC10925_00311 (PulA) [VTT42959.1]
CBM41+CBM48+GH13 (1): NCTC10925_01164 (AmyX) [VTT45903.1]
CBM48+GH13 (1): NCTC10925_01163 (GlgB) [VTT45899.1]

Name of this entry: Streptococcus porcinus NCTC10925.